A KEGG organism pathway
Organism: Streptomyces tendae (Prokaryotes > Bacteria > Actinomycetota > Streptomyces)
The steps and any description are KEGG's general ones. This genome's genes are matched to them by orthology.
Only part of this genome's gene assignments is listed here.

Reaction sequence 1 (genes listed for only part of it):
Step 1: L-Tyrosine <=> 3-(4-Hydroxyphenyl)pyruvate. L-Tyrosine + 2-Oxoglutarate <=> 3-(4-Hydroxyphenyl)pyruvate + L-Glutamate (R00734, EC 2.6.1.1, 2.6.1.9). Catalysed by aspartate aminotransferase: F3L20_03180; histidinol-phosphate aminotransferase: F3L20_08505, F3L20_23825, hisC (F3L20_31395).
Step 2: 3-(4-Hydroxyphenyl)pyruvate => Homogentisate. 3-(4-Hydroxyphenyl)pyruvate + Oxygen <=> Homogentisate + CO2 (R02521, EC 1.13.11.27). Catalysed by 4-hydroxyphenylpyruvate dioxygenase: hppD (F3L20_27885).
Step 3: Homogentisate => 4-Maleylacetoacetate. Homogentisate + Oxygen <=> 4-Maleylacetoacetate (R02519, EC 1.13.11.5). Catalysed by homogentisate 1,2-dioxygenase: hmgA (F3L20_09265).
Step 4: 4-Maleylacetoacetate => 4-Fumarylacetoacetate. Reaction R03181.
Step 5: 4-Fumarylacetoacetate => Acetoacetate + Fumarate. Acetoacetate + Fumarate <=> 4-Fumarylacetoacetate + H2O (R01364, EC 3.7.1.2). Catalysed by fumarylacetoacetase: fahA (F3L20_02930).

Further reactions:
5-Carboxymethyl-2-hydroxymuconate <=> 5-Carboxy-2-oxohept-3-enedioate (R04379, EC 5.3.3.10). Catalysed by 5-carboxymethyl-2-hydroxymuconate isomerase: F3L20_24720.
4-Hydroxyphenylacetaldehyde => 4-Hydroxyphenylethanol. 4-Hydroxyphenylethanol + NAD+ <=> 4-Hydroxyphenylacetaldehyde + NADH + H+ (R04304, EC 1.1.1.90). Catalysed by aryl-alcohol dehydrogenase: F3L20_19465.
Succinate semialdehyde => Succinate. Succinate semialdehyde + NAD+ + H2O <=> Succinate + NADH + H+ (R00713, EC 1.2.1.16). Catalysed by succinate-semialdehyde dehydrogenase / glutarate-semialdehyde dehydrogenase: F3L20_03740, F3L20_22965.
Succinate semialdehyde => Succinate. Succinate semialdehyde + NADP+ + H2O <=> Succinate + NADPH + H+ (R00714, EC 1.2.1.16, 1.2.1.79). Catalysed by succinate-semialdehyde dehydrogenase / glutarate-semialdehyde dehydrogenase: F3L20_03740, F3L20_22965.
3,4-Dihydroxyphenylethyleneglycol <=> 3,4-Dihydroxymandelaldehyde. 3,4-Dihydroxyphenylethyleneglycol + NAD+ <=> 3,4-Dihydroxymandelaldehyde + NADH + H+ (R04880, EC 1.1.1.1). Catalysed by alcohol dehydrogenase: F3L20_16855; S-(hydroxymethyl)glutathione dehydrogenase / alcohol dehydrogenase: F3L20_09305; alcohol dehydrogenase, propanol-preferring: F3L20_31915.

The pathway described above: Tyrosine metabolism - Streptomyces tendae
KEGG pathway stee00350
Class: Metabolism > Amino acid metabolism
